Target: Yeats4
Organism: Mus musculus (translated from human by orthology)
Evidence: text mining, prediction, high-throughput screens or automatic expansion of pathway diagrams; not curated as such by hand
Identifier: Q9CR11
Protein name: YEATS domain-containing protein 4

Text-mined or predicted regulation:
- E2f4 (Transcription factor E2F4) regulates transcription of Yeats4 [HTRIdb, PAZAR, DoRothEA confidence D; PMID 17531812]
- Esr1 (Estrogen receptor) induces transcription of Yeats4 [ExTRI; PMID 15356292]
- Myb induces transcription of Yeats4 [ExTRI; PMID 15356292]
- Pax3 induces transcription of Yeats4 [ExTRI; PMID 20153453]
- Sp1 induces transcription of Yeats4 [ExTRI; PMID 20153453]
- Sp3 (Transcription factor Sp3) induces transcription of Yeats4 [ExTRI; PMID 20153453]
- Tfap2b (Transcription factor AP-2-beta) induces transcription of Yeats4 [ExTRI; PMID 16698963]
- Transcription factors without a cited paper, each regulates transcription of Yeats4: Cebpa, Ctcf, Ets1, Foxa1, Gata2, Gata3, Hnf4a, Mitf, Sox2, Stat1, Tfap2c [PAZAR, DoRothEA confidence D]; Nrf1 [ENCODE-proximal]